Glycine, serine and threonine metabolism - Streptomyces alfalfae
KEGG pathway ssia00260
Organism: Streptomyces alfalfae (Prokaryotes > Bacteria > Actinomycetota > Streptomyces)
Projected from a reference pathway through KEGG orthologs, so not all of it need apply to this organism.
Class: Metabolism > Amino acid metabolism

Serine is derived from 3-phospho-D-glycerate, an intermediate of glycolysis, and glycine is derived from serine. Threonine is an essential amino acid, which animals cannot synthesize. In bacteria and plants, threonine is derived from aspartate.

## Threonine biosynthesis, aspartate => homoserine => threonine (module M00018, complete in this genome)
1) L-Aspartate => 4-Phospho-L-aspartate. ATP + L-Aspartate <=> ADP + 4-Phospho-L-aspartate (R00480, EC 2.7.2.4). Catalysed by aspartate kinase: A7J05_00290, A7J05_17065, A7J05_36445.
2) 4-Phospho-L-aspartate => L-Aspartate 4-semialdehyde. L-Aspartate 4-semialdehyde + Orthophosphate + NADP+ <=> 4-Phospho-L-aspartate + NADPH + H+ (R02291, EC 1.2.1.11). Catalysed by aspartate-semialdehyde dehydrogenase: A7J05_17060, A7J05_23820.
3) L-Aspartate 4-semialdehyde <=> L-Homoserine. L-Homoserine + NAD+ <=> L-Aspartate 4-semialdehyde + NADH + H+ (R01773, EC 1.1.1.3). Catalysed by homoserine dehydrogenase: A7J05_12070. Alternatively: L-Homoserine + NADP+ <=> L-Aspartate 4-semialdehyde + NADPH + H+ (R01775, EC 1.1.1.3). Catalysed by homoserine dehydrogenase: A7J05_12070.
4) L-Homoserine => O-Phospho-L-homoserine. ATP + L-Homoserine <=> ADP + O-Phospho-L-homoserine (R01771, EC 2.7.1.39). Catalysed by homoserine kinase: A7J05_12060.
5) O-Phospho-L-homoserine => L-Threonine. O-Phospho-L-homoserine + H2O <=> L-Threonine + Orthophosphate (R01466, EC 4.2.3.1). Catalysed by threonine synthase: A7J05_12065, A7J05_13260, A7J05_19665, A7J05_23580.

## Ectoine biosynthesis, aspartate => ectoine (module M00033, complete in this genome)
1) L-Aspartate => 4-Phospho-L-aspartate. Reaction R00480 (A7J05_00290, A7J05_17065, A7J05_36445), as in step 1 of module M00018.
2) 4-Phospho-L-aspartate => L-Aspartate 4-semialdehyde. Reaction R02291 (A7J05_17060, A7J05_23820), as in step 2 of module M00018.
3) L-Aspartate 4-semialdehyde => L-2,4-Diaminobutanoate. L-Glutamate + L-Aspartate 4-semialdehyde <=> 2-Oxoglutarate + L-2,4-Diaminobutanoate (R06977, EC 2.6.1.76). Catalysed by diaminobutyrate-2-oxoglutarate transaminase: A7J05_10085, A7J05_27600.
4) L-2,4-Diaminobutanoate => N(gamma)-Acetyldiaminobutyrate. L-2,4-Diaminobutanoate + Acetyl-CoA <=> N(gamma)-Acetyldiaminobutyrate + CoA (R06978, EC 2.3.1.178). Catalysed by L-2,4-diaminobutyric acid acetyltransferase: A7J05_27605.
5) N(gamma)-Acetyldiaminobutyrate => Ectoine. N(gamma)-Acetyldiaminobutyrate <=> H2O + Ectoine (R06979, EC 4.2.1.108). Catalysed by L-ectoine synthase: ectC (A7J05_27595).

## Serine biosynthesis, glycerate-3P => serine (module M00020, complete in this genome)
1) 3-Phospho-D-glycerate <=> 3-Phosphonooxypyruvate. 3-Phospho-D-glycerate + NAD+ <=> 3-Phosphonooxypyruvate + NADH + H+ (R01513, EC 1.1.1.95). Catalysed by D-3-phosphoglycerate dehydrogenase / 2-oxoglutarate reductase: A7J05_11265.
2) 3-Phosphonooxypyruvate <=> O-Phospho-L-serine. O-Phospho-L-serine + 2-Oxoglutarate <=> 3-Phosphonooxypyruvate + L-Glutamate (R04173, EC 2.6.1.52). Catalysed by phosphoserine aminotransferase: A7J05_19950.
3) O-Phospho-L-serine => L-Serine. O-Phospho-L-serine + H2O <=> L-Serine + Orthophosphate (R00582, EC 3.1.3.3). Catalysed by phosphoserine phosphatase: A7J05_18105, A7J05_27890.

## Glycine cleavage system (module M00621, complete in this genome)
1) Glycine + Lipoylprotein <=> [Protein]-S8-aminomethyldihydrolipoyllysine + CO2 (R03425, EC 1.4.4.2). Catalysed by glycine cleavage system P protein (glycine dehydrogenase): A7J05_30185.
2) [Protein]-S8-aminomethyldihydrolipoyllysine + Tetrahydrofolate <=> Dihydrolipoylprotein + 5,10-Methylenetetrahydrofolate + Ammonia (R04125, EC 2.1.2.10). Catalysed by glycine cleavage system T protein (aminomethyltransferase): A7J05_11470.
3) Dihydrolipoylprotein => Lipoylprotein. Dihydrolipoylprotein + NAD+ <=> Lipoylprotein + NADH + H+ (R03815, EC 1.8.1.4). Catalysed by dihydrolipoyl dehydrogenase: A7J05_25980, A7J05_32305.
4) From the substrate of step 2: Glycine + Tetrahydrofolate => Ammonia + 5,10-Methylenetetrahydrofolate. Glycine + Tetrahydrofolate + NAD+ <=> 5,10-Methylenetetrahydrofolate + Ammonia + CO2 + NADH + H+ (R01221, EC 1.4.1.27). Catalysed by glycine cleavage system P protein (glycine dehydrogenase): A7J05_30185; dihydrolipoyl dehydrogenase: A7J05_25980, A7J05_32305; glycine cleavage system T protein (aminomethyltransferase): A7J05_11470; glycine cleavage system H protein: A7J05_11475.

## Cysteine biosynthesis, homocysteine + serine => cysteine (module M00338, complete in this genome)
1) L-Serine + L-Homocysteine => L-Cystathionine. L-Serine + L-Homocysteine <=> L-Cystathionine + H2O (R01290, EC 4.2.1.22). Catalysed by cystathionine beta-synthase: A7J05_21330.
2) L-Cystathionine <=> L-Cysteine. L-Cystathionine + H2O <=> L-Cysteine + Ammonia + 2-Oxobutanoate (R01001, EC 4.4.1.1). Catalysed by cystathionine gamma-lyase: A7J05_18120.

## Betaine degradation, bacteria, betaine => pyruvate (module M00975, partly present)
1) Betaine => N,N-Dimethylglycine. Reaction R13016. No gene is listed for this step.
2) N,N-Dimethylglycine => Sarcosine. N,N-Dimethylglycine + Tetrahydrofolate + Oxygen <=> Sarcosine + 5,10-Methylenetetrahydrofolate + Hydrogen peroxide (R01564, EC 1.5.3.10). Catalysed by dimethylglycine oxidase: A7J05_30010.
3) Sarcosine => Glycine. Sarcosine + H2O + Oxygen <=> Glycine + Formaldehyde + Hydrogen peroxide (R00610, EC 1.5.3.1). Catalysed by sarcosine oxidase: A7J05_30005.
4) Glycine <=> L-Serine. 5,10-Methylenetetrahydrofolate + Glycine + H2O <=> Tetrahydrofolate + L-Serine (R00945, EC 2.1.2.1). Catalysed by glycine hydroxymethyltransferase: A7J05_11480, A7J05_12020.
5) L-Serine => Pyruvate. L-Serine <=> Pyruvate + Ammonia (R00220, EC 4.3.1.17, 4.3.1.19). Catalysed by L-serine dehydratase: A7J05_11485; threonine dehydratase: A7J05_13870.

## Further reactions
  Betaine aldehyde => Betaine. Betaine aldehyde + NAD+ + H2O <=> Betaine + NADH + 2 H+ (R02565, EC 1.2.1.8). Catalysed by betaine-aldehyde dehydrogenase: A7J05_02025, A7J05_10615, A7J05_10665, A7J05_14450.
  Betaine aldehyde => Betaine. Betaine aldehyde + NADP+ + H2O <=> Betaine + NADPH + 2 H+ (R02566, EC 1.2.1.8). Catalysed by betaine-aldehyde dehydrogenase: A7J05_02025, A7J05_10615, A7J05_10665, A7J05_14450.
  L-2,4-Diaminobutanoate => 1,3-Diaminopropane. L-2,4-Diaminobutanoate <=> 1,3-Diaminopropane + CO2 (R07650, EC 4.1.1.86). Catalysed by L-2,4-diaminobutyrate decarboxylase: A7J05_08200, A7J05_26835.
  Ectoine => 5-Hydroxyectoine. Ectoine + 2-Oxoglutarate + Oxygen <=> 5-Hydroxyectoine + Succinate + CO2 (R08050, EC 1.14.11.55). Catalysed by ectoine hydroxylase: A7J05_27590.
  L-Threonine <=> Glycine. L-Threonine <=> Glycine + Acetaldehyde (R00751, EC 4.1.2.48). Catalysed by threonine aldolase: A7J05_30835.
  Glycine <=> L-2-Amino-3-oxobutanoic acid. Acetyl-CoA + Glycine <=> CoA + L-2-Amino-3-oxobutanoic acid (R00371, EC 2.3.1.29). Catalysed by glycine C-acetyltransferase: A7J05_05015.
  Aminoacetone => Methylglyoxal. Aminoacetone + H2O + Oxygen <=> Methylglyoxal + Ammonia + Hydrogen peroxide (R02529, EC 1.4.3.21, 1.4.3.4). Catalysed by monoamine oxidase: A7J05_35300; primary-amine oxidase: A7J05_08570.
  Glycine => Guanidinoacetate. L-Arginine + Glycine <=> L-Ornithine + Guanidinoacetate (R00565, EC 2.1.4.1). Catalysed by glycine amidinotransferase: A7J05_04910.
  Glycine <=> L-Allothreonine. L-Allothreonine <=> Glycine + Acetaldehyde (R06171, EC 4.1.2.48). Catalysed by threonine aldolase: A7J05_30835.
  L-Threonine => 2-Oxobutanoate. L-Threonine <=> 2-Oxobutanoate + Ammonia (R00996, EC 4.3.1.19). Catalysed by threonine dehydratase: A7J05_13870.
  L-Threonine => L-2-Amino-3-oxobutanoic acid. L-Threonine + NAD+ <=> L-2-Amino-3-oxobutanoic acid + NADH + H+ (R01465, EC 1.1.1.103). Catalysed by threonine 3-dehydrogenase: A7J05_05020.
  L-Serine => L-Cysteine. L-Serine + Hydrogen sulfide <=> L-Cysteine + H2O (R00891, EC 4.2.1.22). Catalysed by cystathionine beta-synthase: A7J05_21330.
  L-Serine => Phosphatidylserine. CDP-diacylglycerol + L-Serine <=> CMP + Phosphatidylserine (R01800, EC 2.7.8.8). Catalysed by CDP-diacylglycerol---serine O-phosphatidyltransferase: A7J05_06550.
  L-Serine => L-Tryptophan. L-Serine + Indoleglycerol phosphate <=> L-Tryptophan + D-Glyceraldehyde 3-phosphate + H2O (R02722, EC 4.2.1.20). Catalysed by tryptophan synthase alpha chain: A7J05_07415, A7J05_26690; tryptophan synthase beta chain: A7J05_26685; tryptophan synthase beta chain: A7J05_02460.
  D-Glycerate => 2-Phospho-D-glycerate. D-Glycerate + ATP <=> 2-Phospho-D-glycerate + ADP (R08572, EC 2.7.1.165). Catalysed by glycerate 2-kinase: A7J05_06585, A7J05_26150.
  2-Phospho-D-glycerate <=> 3-Phospho-D-glycerate (R01518, EC 5.4.2.11). Catalysed by 2,3-bisphosphoglycerate-dependent phosphoglycerate mutase: A7J05_19425; 2,3-bisphosphoglycerate-dependent phosphoglycerate mutase: A7J05_35765.

## Compounds on the reference map, across all species
CO2; Ammonia; Pyruvate; Glycine; Glyoxylate; L-Aspartate; L-Serine; L-Tryptophan; L-Cysteine; Tetrahydrofolate; 2-Oxobutanoate; Choline; 5,10-Methylenetetrahydrofolate; Hydroxypyruvate; L-Threonine; 3-Phospho-D-glycerate; Sarcosine; D-Glycerate; L-Homoserine; Creatine; 5-Aminolevulinate; L-Aspartate 4-semialdehyde; Methylglyoxal; Betaine aldehyde; Guanidinoacetate; 2-Phospho-D-glycerate; Betaine; D-Serine; 1,3-Diaminopropane; O-Phospho-L-serine; N,N-Dimethylglycine; O-Phospho-L-homoserine; [Protein]-S8-aminomethyldihydrolipoyllysine; Aminoacetone; Lipoylprotein; L-Cystathionine; Phosphatidylserine; Dihydrolipoylprotein; 4-Phospho-L-aspartate; (R)-1-Aminopropan-2-ol; 3-Phosphonooxypyruvate; L-2,4-Diaminobutanoate; L-2-Amino-3-oxobutanoic acid; L-Allothreonine; Ectoine; N(gamma)-Acetyldiaminobutyrate; 5-Hydroxyectoine; N(alpha)-Acetyl-L-2,4-diaminobutyrate

## Modules complete in this genome
  Serine biosynthesis, glycerate-3P => serine (M00020)
  Ectoine biosynthesis, aspartate => ectoine (M00033)
  Cysteine biosynthesis, homocysteine + serine => cysteine (M00338)
  Threonine biosynthesis, aspartate => homoserine => threonine (M00018)
  Glycine cleavage system (M00621)

## Related pathways
  Glycolysis / Gluconeogenesis; Citrate cycle (TCA cycle); Purine metabolism; Alanine, aspartate and glutamate metabolism; Cysteine and methionine metabolism; Valine, leucine and isoleucine biosynthesis; Lysine biosynthesis; Arginine and proline metabolism; Cyanoamino acid metabolism; D-Amino acid metabolism; Glycerophospholipid metabolism; Sphingolipid metabolism; Pyruvate metabolism; Glyoxylate and dicarboxylate metabolism; Propanoate metabolism; Methane metabolism; Porphyrin metabolism; Sulfur metabolism
